# Cobalamin transport and metabolism - Cotesia typhae
KEGG pathway ctyp04980
Organism: Cotesia typhae (Eukaryotes > Animals > Insects > Hymenoptera)
Projected from a reference pathway through KEGG orthologs, so not all of it need apply to this organism.
Only part of this genome's gene assignments is listed here.
Class: Organismal Systems > Digestive system

Interactions and regulation (reference wiring, genes placed by orthology):
* Key: -> activation, -| inhibition, => induced expression, =| repressed expression, --- binding, -+- dissociation, ..> indirect effect, -/- lost interaction, ... state change.
* 141528579 [ZNF143_76] --- Hcf
* 141531797 [MMAB] -> Cob(II)alamin (binding/association)
* Cob(II)alamin --- 141528598 [MMADHC]
* Cob(II)alamin -> 141528598 [MMADHC] (binding/association)
* 141528598 [MMADHC] ... Cob(II)alamin

Genes:
* 141531797: corrinoid adenosyltransferase MMAB [K00798; EC 2.5.1.17]
* Prx2 (141537628): (RefSeq) peroxiredoxin 2 [K13279; EC 1.11.1.24]
* Hcf (141527536): host cell factor 1 [K14966]
* 141528579: zinc finger protein 143/76 [K20828]
* 141528598: cobalamin trafficking protein CblD [K26006]
